1-deoxy-D-xylulose 5-phosphate biosynthesis in Rhizobium pisi

Class: Metabolic intermediate biosynthesis. Proteins placed by automatic annotation (unreviewed entries).

Sub-pathway: 1-deoxy-D-xylulose 5-phosphate from D-glyceraldehyde 3-phosphate and pyruvate
Step 1 of 1: 1-deoxy-D-xylulose-5-phosphate synthase (EC 2.2.1.7). Genes: dxs (FHS26_001496, A0A3R9AYA6)
  D-glyceraldehyde 3-phosphate + pyruvate + H(+) = 1-deoxy-D-xylulose 5-phosphate + CO2 [RHEA:12605]
